Lipoprotein biosynthesis (N-acyl transfer) in Rheinheimera mesophila

Class: Protein modification. Proteins placed by automatic annotation (unreviewed entries).

Member: apolipoprotein N-acyltransferase (EC 2.3.1.269). Genes: lnt (EIK76_13320, A0A3P3QDZ6)
  N-terminal S-1,2-diacyl-sn-glyceryl-L-cysteinyl-[lipoprotein] + a glycerophospholipid = N-acyl-S-1,2-diacyl-sn-glyceryl-L-cysteinyl-[lipoprotein] + a 2-acyl-sn-glycero-3-phospholipid + H(+) [RHEA:48228]
